MapMan bin: Coenzyme metabolism > iron-sulfur cluster assembly machinery > mitochondrial ISC system > transfer phase > assembly factor (INDL)
Species: Calamus simplicifolius
Database: MapMan bin assignment (PLAZA 5.0)
Identifier: 7.11.2.2.3
Parent bin: Coenzyme metabolism > iron-sulfur cluster assembly machinery > mitochondrial ISC system > transfer phase

Genes assigned to this bin (2):
- CALSI_Maker00025376
- CALSI_Maker00016403
